Ribosome - Serinicoccus hydrothermalis
KEGG pathway serj03010
Organism: Serinicoccus hydrothermalis (Prokaryotes > Bacteria > Actinomycetota > Serinicoccus)
Projected from a reference pathway through KEGG orthologs, so not all of it need apply to this organism.
Class: Genetic Information Processing > Translation

## Genes
- SGUI_3313: 16S ribosomal RNA [K01977]
- SGUI_3354: 16S ribosomal RNA [K01977]
- SGUI_3314: 23S ribosomal RNA [K01980]
- SGUI_3355: 23S ribosomal RNA [K01980]
- SGUI_3315: 5S ribosomal RNA [K01985]
- SGUI_3356: 5S ribosomal RNA [K01985]
- SGUI_0233: SSU ribosomal protein S1p [K02945]
- SGUI_3289: SSU ribosomal protein S2p (SAe) [K02967]
- SGUI_2907: SSU ribosomal protein S3p (S3e) [K02982]
- SGUI_2928: SSU ribosomal protein S4p (S9e) [K02986]
- SGUI_2918: SSU ribosomal protein S5p (S2e) [K02988]
- SGUI_1910: SSU ribosomal protein S6p [K02990]
- SGUI_2895: SSU ribosomal protein S7p (S5e) [K02992]
- SGUI_2915: SSU ribosomal protein S8p (S15Ae) [K02994]
- SGUI_2940: SSU ribosomal protein S9p (S16e) [K02996]
- SGUI_2900: SSU ribosomal protein S10p (S20e) [K02946]
- SGUI_2927: SSU ribosomal protein S11p (S14e) [K02948]
- SGUI_2894: SSU ribosomal protein S12p (S23e) [K02950]
- SGUI_2926: SSU ribosomal protein S13p (S18e) [K02952]
- SGUI_2914: SSU ribosomal protein S14p (S29e) [K02954]
- SGUI_1072: SSU ribosomal protein S15p (S13e) [K02956]
- SGUI_3272: SSU ribosomal protein S16p [K02959]
- SGUI_2910: SSU ribosomal protein S17p (S11e) [K02961]
- SGUI_1912: SSU ribosomal protein S18p [K02963]
- SGUI_2905: SSU ribosomal protein S19p (S15e) [K02965]
- SGUI_0977: SSU ribosomal protein S20p [K02968]
- SGUI_2886: LSU ribosomal protein L1p (L10Ae) [K02863]
- SGUI_2904: LSU ribosomal protein L2p (L8e) [K02886]
- SGUI_2901: LSU ribosomal protein L3p (L3e) [K02906]
- SGUI_2902: LSU ribosomal protein L4p (L1e) [K02926]
- SGUI_2913: LSU ribosomal protein L5p (L11e) [K02931]
- SGUI_2916: LSU ribosomal protein L6p (L9e) [K02933]
- SGUI_1913: LSU ribosomal protein L9p [K02939]
- SGUI_2889: LSU ribosomal protein L10p (P0) [K02864]
- SGUI_2885: LSU ribosomal protein L11p (L12e) [K02867]
- SGUI_2890: LSU ribosomal protein L7/L12 (P1/P2) [K02935]
- SGUI_2939: LSU ribosomal protein L13p (L13Ae) [K02871]
- SGUI_2911: LSU ribosomal protein L14p (L23e) [K02874]
- SGUI_2920: LSU ribosomal protein L15p (L27Ae) [K02876]
- SGUI_2908: LSU ribosomal protein L16p (L10e) [K02878]
- SGUI_2930: LSU ribosomal protein L17p [K02879]
- SGUI_2917: LSU ribosomal protein L18p (L5e) [K02881]
- SGUI_3277: LSU ribosomal protein L19p [K02884]
- SGUI_0149: LSU ribosomal protein L20p [K02887]
- SGUI_0036: LSU ribosomal protein L21p [K02888]
- SGUI_2906: LSU ribosomal protein L22p (L17e) [K02890]
- SGUI_2903: LSU ribosomal protein L23p (L23Ae) [K02892]
- SGUI_2912: LSU ribosomal protein L24p (L26e) [K02895]
- SGUI_1342: LSU ribosomal protein L25p [K02897]
- SGUI_0037: LSU ribosomal protein L27p [K02899]
- SGUI_3243: LSU ribosomal protein L28p [K02902]
- SGUI_2909: LSU ribosomal protein L29p (L35e) [K02904]
- SGUI_2919: LSU ribosomal protein L30p (L7e) [K02907]
- SGUI_1262: LSU ribosomal protein L31p [K02909]
- SGUI_3250: LSU ribosomal protein L32p [K02911]
- SGUI_2854: LSU ribosomal protein L33p [K02913]
- SGUI_1873: LSU ribosomal protein L34p [K02914]
- SGUI_0148: LSU ribosomal protein L35p [K02916]
- SGUI_2925: LSU ribosomal protein L36p [K02919]
